One subsystem of Path2Models BMID000000140283, a genome-scale metabolic model of Listeria ivanovii (strain ATCC BAA-678 / PAM 55): 2 reactions and 2 genes.
The model assigns no subsystems; reactions are grouped by the KEGG pathway of their KEGG reaction, so a group may be only a fragment of its pathway. Arrows are two-way because the pipeline did not curate directions.

1. Acetyl-CoA:acetyl-CoA C-acetyltransferase, EC 2.3.1.16, 2.3.1.9
   CoA + acetoacetyl-CoA(4-) <-> 2 acetyl-CoA(4-)  (intracellular)
   Genes: LIV_1373
   KEGG R00238

2. D-Lysine:2-oxocarboxylate aminotransferase, EC 2.6.1.21
   a 2-oxocarboxylate + D-lysinium(1+) <-> a D-amino acid + 6-amino-2-oxohexanoic acid zwitterion  (intracellular)
   Genes: LIV_1585
   KEGG R02851

Subsystem: Lysine degradation